# Valine, leucine and isoleucine degradation - Listeria seeligeri
KEGG pathway lsg00280
Organism: Listeria seeligeri (Prokaryotes > Bacteria > Bacilli > Listeria)
Projected from a reference pathway through KEGG orthologs, so not all of it need apply to this organism.
Class: Metabolism > Amino acid metabolism

Reactions
- L-Leucine <=> 4-Methyl-2-oxopentanoate. L-Leucine + 2-Oxoglutarate <=> 4-Methyl-2-oxopentanoate + L-Glutamate (R01090, EC 2.6.1.42). Catalysed by branched-chain amino acid aminotransferase: ilvE (lse_0881).
- 4-Methyl-2-oxopentanoate + Thiamin diphosphate => 3-Methyl-1-hydroxybutyl-ThPP. 4-Methyl-2-oxopentanoate + Thiamin diphosphate <=> 3-Methyl-1-hydroxybutyl-ThPP + CO2 (R07601, EC 1.2.4.4). Catalysed by 2-oxoisovalerate dehydrogenase E1 component subunit alpha: lse_1288; 2-oxoisovalerate dehydrogenase E1 component subunit beta: lse_1289.
- 3-Methyl-1-hydroxybutyl-ThPP + Enzyme N6-(lipoyl)lysine <=> [Dihydrolipoyllysine-residue (2-methylpropanoyl)transferase] S-(3-methylbutanoyl)dihydrolipoyllysine + Thiamin diphosphate (R07602, EC 1.2.4.4). Catalysed by 2-oxoisovalerate dehydrogenase E1 component subunit alpha: lse_1288; 2-oxoisovalerate dehydrogenase E1 component subunit beta: lse_1289.
- [Dihydrolipoyllysine-residue (2-methylpropanoyl)transferase] S-(3-methylbutanoyl)dihydrolipoyllysine => 3-Methylbutanoyl-CoA + Enzyme N6-(dihydrolipoyl)lysine. 3-Methylbutanoyl-CoA + Enzyme N6-(dihydrolipoyl)lysine <=> CoA + [Dihydrolipoyllysine-residue (2-methylpropanoyl)transferase] S-(3-methylbutanoyl)dihydrolipoyllysine (R04097, EC 2.3.1.168). Catalysed by 2-oxoisovalerate dehydrogenase E2 component (dihydrolipoyl transacylase): lse_1290.
- Enzyme N6-(dihydrolipoyl)lysine => Enzyme N6-(lipoyl)lysine. Enzyme N6-(dihydrolipoyl)lysine + NAD+ <=> Enzyme N6-(lipoyl)lysine + NADH + H+ (R07618, EC 1.8.1.4). Catalysed by dihydrolipoyl dehydrogenase: lse_1287, pdhD (lse_0949).
- 3-Methyl-2-oxobutanoic acid + Thiamin diphosphate => 2-Methyl-1-hydroxypropyl-ThPP. 3-Methyl-2-oxobutanoic acid + Thiamin diphosphate <=> 2-Methyl-1-hydroxypropyl-ThPP + CO2 (R07599, EC 1.2.4.4). Catalysed by 2-oxoisovalerate dehydrogenase E1 component subunit alpha: lse_1288; 2-oxoisovalerate dehydrogenase E1 component subunit beta: lse_1289.
- 2-Methyl-1-hydroxypropyl-ThPP + Enzyme N6-(lipoyl)lysine <=> [Dihydrolipoyllysine-residue (2-methylpropanoyl)transferase] S-(2-methylpropanoyl)dihydrolipoyllysine + Thiamin diphosphate (R07600, EC 1.2.4.4). Catalysed by 2-oxoisovalerate dehydrogenase E1 component subunit alpha: lse_1288; 2-oxoisovalerate dehydrogenase E1 component subunit beta: lse_1289.
- (S)-3-Methyl-2-oxopentanoic acid + Thiamin diphosphate => 2-Methyl-1-hydroxybutyl-ThPP. (S)-3-Methyl-2-oxopentanoic acid + Thiamin diphosphate <=> 2-Methyl-1-hydroxybutyl-ThPP + CO2 (R07603, EC 1.2.4.4). Catalysed by 2-oxoisovalerate dehydrogenase E1 component subunit alpha: lse_1288; 2-oxoisovalerate dehydrogenase E1 component subunit beta: lse_1289.
- Enzyme N6-(lipoyl)lysine + 2-Methyl-1-hydroxybutyl-ThPP => [Dihydrolipoyllysine-residue (2-methylpropanoyl)transferase] S-(2-methylbutanoyl)dihydrolipoyllysine + Thiamin diphosphate. 2-Methyl-1-hydroxybutyl-ThPP + Enzyme N6-(lipoyl)lysine <=> [Dihydrolipoyllysine-residue (2-methylpropanoyl)transferase] S-(2-methylbutanoyl)dihydrolipoyllysine + Thiamin diphosphate (R07604, EC 1.2.4.4). Catalysed by 2-oxoisovalerate dehydrogenase E1 component subunit alpha: lse_1288; 2-oxoisovalerate dehydrogenase E1 component subunit beta: lse_1289.
- [Dihydrolipoyllysine-residue (2-methylpropanoyl)transferase] S-(2-methylbutanoyl)dihydrolipoyllysine => (S)-2-Methylbutanoyl-CoA + Enzyme N6-(dihydrolipoyl)lysine. (S)-2-Methylbutanoyl-CoA + Enzyme N6-(dihydrolipoyl)lysine <=> CoA + [Dihydrolipoyllysine-residue (2-methylpropanoyl)transferase] S-(2-methylbutanoyl)dihydrolipoyllysine (R03174, EC 2.3.1.168). Catalysed by 2-oxoisovalerate dehydrogenase E2 component (dihydrolipoyl transacylase): lse_1290.
- Acetyl-CoA <=> Acetoacetyl-CoA. 2 Acetyl-CoA <=> CoA + Acetoacetyl-CoA (R00238, EC 2.3.1.9). Catalysed by acetyl-CoA C-acetyltransferase: lse_1333.
- Acetyl-CoA + Acetoacetyl-CoA => (S)-3-Hydroxy-3-methylglutaryl-CoA. (S)-3-Hydroxy-3-methylglutaryl-CoA + CoA <=> Acetyl-CoA + H2O + Acetoacetyl-CoA (R01978, EC 2.3.3.10). Catalysed by hydroxymethylglutaryl-CoA synthase: mvaS (lse_1334).
- [Dihydrolipoyllysine-residue (2-methylpropanoyl)transferase] S-(2-methylpropanoyl)dihydrolipoyllysine => 2-Methylpropanoyl-CoA + Enzyme N6-(dihydrolipoyl)lysine. 2-Methylpropanoyl-CoA + Enzyme N6-(dihydrolipoyl)lysine <=> CoA + [Dihydrolipoyllysine-residue (2-methylpropanoyl)transferase] S-(2-methylpropanoyl)dihydrolipoyllysine (R02662, EC 2.3.1.168). Catalysed by 2-oxoisovalerate dehydrogenase E2 component (dihydrolipoyl transacylase): lse_1290.
- (S)-3-Hydroxyisobutyrate <=> (S)-Methylmalonate semialdehyde. (S)-3-Hydroxyisobutyrate + NAD+ <=> (S)-Methylmalonate semialdehyde + NADH + H+ (R05066, EC 1.1.1.31). Catalysed by 3-hydroxyisobutyrate dehydrogenase: lse_0906.
- L-Valine <=> 3-Methyl-2-oxobutanoic acid. L-Valine + 2-Oxoglutarate <=> 3-Methyl-2-oxobutanoic acid + L-Glutamate (R01214, EC 2.6.1.42). Catalysed by branched-chain amino acid aminotransferase: ilvE.
- 2-Methyl-3-oxopropanoate => Propanoyl-CoA. 2-Methyl-3-oxopropanoate + CoA + NAD+ <=> Propanoyl-CoA + CO2 + NADH + H+ (R00922, EC 1.2.1.27). Catalysed by malonate-semialdehyde dehydrogenase (acetylating) / methylmalonate-semialdehyde dehydrogenase: iolA (lse_0329).
- L-Isoleucine <=> (S)-3-Methyl-2-oxopentanoic acid. L-Isoleucine + 2-Oxoglutarate <=> (S)-3-Methyl-2-oxopentanoic acid + L-Glutamate (R02199, EC 2.6.1.42). Catalysed by branched-chain amino acid aminotransferase: ilvE.
